One subsystem of AGORA2 Bacillus megaterium WSH 002, a genome-scale metabolic model of Bacillus megaterium WSH 002, version 2.01: 9 reactions and 10 genes.

reaction | equation | compartment | EC | gene rule | PMID
D-Fructose 1-Phosphate D-Glyceraldehyde-3-Phosphate-Lyase | D-Fructose 1-phosphate <-> Dihydroxyacetone phosphate + D-Glyceraldehyde | cytosol | 4.1.2.13 | BMWSH_RS00525 | -
mannitol-1-phosphate 5-dehydrogenase | D-Mannitol 1-phosphate + Nicotinamide adenine dinucleotide <-> D-Fructose 6-phosphate + proton + Nicotinamide adenine dinucleotide - reduced | cytosol | 1.1.1.17 | BMWSH_RS24225 | -
Mannose-6-Phosphate Isomerase | D-Mannose 6-phosphate <-> D-Fructose 6-phosphate | cytosol | 5.3.1.8 | BMWSH_RS06575 or BMWSH_RS19510 or BMWSH_RS08545 | -
mannose-1-phosphate guanylyltransferase | GTP + proton + D-Mannose 1-phosphate -> GDP-alpha-D-mannose(2-) + Diphosphate | cytosol | 2.7.7.13 | BMWSH_RS03820 | -
Mannose-1-Phosphate Guanylyltransferase (GDP) | GDP + proton + D-Mannose 1-phosphate -> GDP-alpha-D-mannose(2-) + hydrogenphosphate | cytosol | 2.7.7.22 | BMWSH_RS19530 | -
Alpha-galactosidase (EC 3.2.1.22) | Water + mannotriose (beta-1,4) <-> D-Galactose + Melibiose | cytosol | 3.2.1.22 | BMWSH_RS22820 or BMWSH_RS11890 | -
Phosphomannomutase | D-Mannose 1-phosphate <-> D-Mannose 6-phosphate | cytosol | 5.4.2.8 | BMWSH_RS03820 or BMWSH_RS22450 | -
D-Sorbitol Dehydrogenase (D-Fructose Producing) | Nicotinamide adenine dinucleotide + D-glucitol -> D-Fructose + proton + Nicotinamide adenine dinucleotide - reduced | cytosol | 1.1.1.14, 1.1.1.15 | - | -
Hexokinase (D-Fructose:ATP) | ATP + D-Fructose -> ADP + D-Fructose 6-phosphate + proton | cytosol | 2.7.1.1, 2.7.1.4 | - | -

Genes: BMWSH_RS00525, BMWSH_RS24225, BMWSH_RS03820, BMWSH_RS19530, BMWSH_RS06575, BMWSH_RS19510, BMWSH_RS08545, BMWSH_RS22820, BMWSH_RS11890, BMWSH_RS22450

Subsystem: Fructose and mannose metabolism